# O-Antigen nucleotide sugar biosynthesis - Candidatus Nanohalovita haloferacivicina
KEGG pathway nhf00541
Organism: Candidatus Nanohalovita haloferacivicina (Prokaryotes > Archaea > Nanohalarchaeota > Nanohalovita)
The steps and any description are KEGG's general ones. This genome's genes are matched to them by orthology.
Only part of this genome's gene assignments is listed here.
Class: Metabolism > Glycan biosynthesis and metabolism

[Reactions]
UDP-glucose => UDP-glucuronate. UDP-glucose + H2O + 2 NAD+ <=> UDP-glucuronate + 2 NADH + 2 H+ (R00286, EC 1.1.1.22). Catalysed by UDPglucose 6-dehydrogenase: ugd (HBNXNv_1201).
D-Glucose 1-phosphate => dTDP-glucose. dTTP + D-Glucose 1-phosphate <=> Diphosphate + dTDP-glucose (R02328, EC 2.7.7.24). Catalysed by UDP-N-acetylglucosamine diphosphorylase / glucose-1-phosphate thymidylyltransferase / UDP-N-acetylgalactosamine diphosphorylase / glucosamine-1-phosphate N-acetyltransferase / galactosamine-1-phosphate N-acetyltransferase: glmU (HBNXNv_1157).
N-Acetyl-alpha-D-glucosamine 1-phosphate => UDP-N-acetyl-alpha-D-glucosamine. UTP + N-Acetyl-alpha-D-glucosamine 1-phosphate <=> Diphosphate + UDP-N-acetyl-alpha-D-glucosamine (R00416, EC 2.7.7.23). Catalysed by UDP-N-acetylglucosamine diphosphorylase / glucose-1-phosphate thymidylyltransferase / UDP-N-acetylgalactosamine diphosphorylase / glucosamine-1-phosphate N-acetyltransferase / galactosamine-1-phosphate N-acetyltransferase: glmU.
